One subsystem of EMBL GEMs Romboutsia timonensis Marseille P326, a genome-scale metabolic model of Romboutsia timonensis Marseille P326: 36 reactions and 15 genes.
The model file names no subsystems; reactions are grouped by the subsystem or pathway that their identifiers have in BiGG, VMH, KEGG or MetaCyc, so a group may be only a fragment of its pathway.

reaction | equation | compartment | EC | gene rule | PMID
Acetaldehyde reversible transport | Acetaldehyde [extracellular space] ⇌ Acetaldehyde [cytosol] | several | - | none (spontaneous) | -
Acetate reversible transport via proton symport | Acetate [extracellular space] + H+ [extracellular space] ⇌ Acetate [cytosol] + H+ [cytosol] | several | - | - | -
L alanine reversible transport via proton symport | L-Alanine [extracellular space] + H+ [extracellular space] ⇌ L-Alanine [cytosol] + H+ [cytosol] | several | - | BN7997_RS05705 or BN7997_RS10840 | -
Alanine-Sodium symporter | L-Alanine [extracellular space] + Sodium [extracellular space] → L-Alanine [cytosol] + Sodium [cytosol] | several | - | BN7997_RS10840 | -
D arabinose reversible transport | D Arabinose [extracellular space] ⇌ D Arabinose [cytosol] | several | - | - | -
Lysine/Cadaverine antiporter | 1,5-Diaminopentane [cytosol] + H+ [extracellular space] + L-Lysine [extracellular space] → H+ [cytosol] + L-Lysine [cytosol] + 1,5-Diaminopentane [extracellular space] | several | - | - | -
Choline transport via proton symport | Choline [extracellular space] + H+ [extracellular space] ⇌ Choline [cytosol] + H+ [cytosol] | several | - | - | -
CO2 transporter via diffusion | CO2 [extracellular space] ⇌ CO2 [cytosol] | several | - | none (spontaneous) | -
D lactate transport via proton symport | H+ [extracellular space] + D-Lactate [extracellular space] ⇌ H+ [cytosol] + D-Lactate [cytosol] | several | - | - | -
Deoxyribose transport via ABC system | ATP [cytosol] + H2O [cytosol] + Deoxyribose [extracellular space] → ADP [cytosol] + H+ [cytosol] + Phosphate [cytosol] + Deoxyribose [cytosol] | several | - | - | -
Ethanolamine transport via diffusion  extracellular | Ethanolamine [extracellular space] ⇌ Ethanolamine [cytosol] | several | - | - | -
L-fucose transport via proton symport | L-Fucose [extracellular space] + H+ [extracellular space] ⇌ L-Fucose [cytosol] + H+ [cytosol] | several | - | fucP | -
Glycolate transport via proton symport, reversible | Glycolate [extracellular space] + H+ [extracellular space] ⇌ Glycolate [cytosol] + H+ [cytosol] | several | - | - | -
Glycine reversible transport via proton symport | Glycine [extracellular space] + H+ [extracellular space] ⇌ Glycine [cytosol] + H+ [cytosol] | several | - | BN7997_RS10840 | -
Guanine reversible transport via proton symport | Guanine [extracellular space] + H+ [extracellular space] → Guanine [cytosol] + H+ [cytosol] | several | - | BN7997_RS05960 or BN7997_RS14430 | -
H2O transport via diffusion | H2O [extracellular space] ⇌ H2O [cytosol] | several | - | none (spontaneous) | -
H2St | Hydrogen sulfide [extracellular space] ⇌ Hydrogen sulfide [cytosol] | several | - | none (spontaneous) | -
Hypoxanthine reversible transport via proton symport | H+ [extracellular space] + Hypoxanthine [extracellular space] → H+ [cytosol] + Hypoxanthine [cytosol] | several | - | BN7997_RS05960 or BN7997_RS14430 | -
L-idonate transport via proton symport, reversible | H+ [extracellular space] + L-Idonate [extracellular space] ⇌ H+ [cytosol] + L-Idonate [cytosol] | several | 3.6.3 | - | -
Potassium reversible transport  via proton symport | H+ [extracellular space] + Potassium [extracellular space] → H+ [cytosol] + Potassium [cytosol] | several | - | BN7997_RS02970 or (BN7997_RS02970 and WP_071121335.1) | -
Lactose transport via proton symport | H+ [extracellular space] + Lactose [extracellular space] ⇌ H+ [cytosol] + Lactose [cytosol] | several | - | - | -
Melibiose transport in via symport | H+ [extracellular space] + Melibiose [extracellular space] → H+ [cytosol] + Melibiose [cytosol] | several | - | melB | -
Methanol diffusion | Methanol [extracellular space] ⇌ Methanol [cytosol] | several | - | - | -
Nicotinic acid transport | Nicotinate [extracellular space] → Nicotinate [cytosol] | several | - | - | -
Sodium proton antiporter  HNA is 11 | Sodium [cytosol] + H+ [extracellular space] → H+ [cytosol] + Sodium [extracellular space] | several | - | nhaC or BN7997_RS06350 or BN7997_RS14790 | -
Ammonia reversible transport | Ammonium [extracellular space] ⇌ Ammonium [cytosol] | several | - | none (spontaneous) | -
NO transport (diffusion) | Nitric oxide [extracellular space] ⇌ Nitric oxide [cytosol] | several | - | - | -
O2 transport  diffusion | O2 [extracellular space] ⇌ O2 [cytosol] | several | - | none (spontaneous) | -
Pantothenate sodium symporter | Sodium [extracellular space] + (R)-Pantothenate [extracellular space] ⇌ Sodium [cytosol] + (R)-Pantothenate [cytosol] | several | - | - | -
Putrescine/ornithine antiporter | Ornithine [cytosol] + Putrescine [extracellular space] ⇌ Putrescine [cytosol] + Ornithine [extracellular space] | several | - | BN7997_RS01465 | -
Spermidine transport out via proton antiport | Spermidine [cytosol] + H+ [extracellular space] → H+ [cytosol] + Spermidine [extracellular space] | several | - | BN7997_RS09325 | -
Succinate transport via proton symport | H+ [extracellular space] + Succinate [extracellular space] ⇌ H+ [cytosol] + Succinate [cytosol] | several | - | - | -
Thiamine transport in via proton symport | H+ [extracellular space] + Thiamin [extracellular space] → H+ [cytosol] + Thiamin [cytosol] | several | - | - | -
L-threonine  via sodium symport | Sodium [extracellular space] + L-Threonine [extracellular space] → Sodium [cytosol] + L-Threonine [cytosol] | several | - | - | -
Uracil transport via facilated diffusion | Uracil [extracellular space] ⇌ Uracil [cytosol] | several | - | BN7997_RS04335 | -
Urea transport via facilitate diffusion | Urea [extracellular space] ⇌ Urea [cytosol] | several | - | BN7997_RS10260 | -

Genes: BN7997_RS05705, BN7997_RS10840, fucP, BN7997_RS05960, BN7997_RS14430, BN7997_RS02970, WP_071121335.1, melB, nhaC, BN7997_RS06350, BN7997_RS14790, BN7997_RS01465, BN7997_RS09325, BN7997_RS04335, BN7997_RS10260

Subsystem: Transport, extracellular